Organism: Cylindrobasidium torrendii FP15055 ss-10. Proteins placed by automatic annotation (unreviewed entries).

Other members. Genes: CYLTODRAFT_362355 (A0A0D7AWZ0), CYLTODRAFT_446522 (A0A0D7AZC9), CYLTODRAFT_425418 (A0A0D7B245)

Pathway: protein sumoylation (protein modification) in Cylindrobasidium torrendii FP15055 ss-10.
